One subsystem of EMBL GEMs Rhodococcus aetherivorans IcdP1, a genome-scale metabolic model of Rhodococcus aetherivorans IcdP1: 3 reactions and 4 genes.
The model file names no subsystems; reactions are grouped by the subsystem or pathway that their identifiers have in BiGG, VMH, KEGG or MetaCyc, so a group may be only a fragment of its pathway.

reaction | equation | compartment | EC | gene rule | PMID
Alcohol dehydrogenase  glycerol  NADP | D-Glyceraldehyde + H+ + NADPH -> Glycerol + NADP+ | cytosol | 1.1.1.72 | OCS65_RS15450 | -
Dihydroxyacetone kinase | ATP + Dihydroxyacetone -> ADP + Dihydroxyacetone phosphate + H+ | cytosol | 2.7.1.29 | OCS65_RS20905 | -
D-Glyceraldehyde dehydrogenase | D-Glyceraldehyde + H2O + NAD+ -> (R)-Glycerate + 2 H+ + NADH | cytosol | 1.2.1.3 | exaC or OCS65_RS10350 | -

Subsystem: Glycerolipid metabolism